CMP-3-deoxy-D-manno-octulosonate biosynthesis in Phocaeicola sartorii

Class: Nucleotide-sugar biosynthesis. Proteins placed by automatic annotation (unreviewed entries).

Sub-pathway: CMP-3-deoxy-D-manno-octulosonate from 3-deoxy-D-manno-octulosonate and CTP
Step 1 of 1: 3-deoxy-manno-octulosonate cytidylyltransferase (EC 2.7.7.38). Genes: kdsB (C802_03255, R9IA68)
  3-deoxy-alpha-D-manno-oct-2-ulosonate + CTP = CMP-3-deoxy-beta-D-manno-octulosonate + diphosphate [RHEA:23448]
